A KEGG organism pathway
Organism: Cervus canadensis (wapiti) (Eukaryotes > Animals > Mammals > Artiodactyla)
Projected from a reference pathway through KEGG orthologs, so not all of it need apply to this organism.

## Reactions
Phosphatidylcholine <=> Arachidonate. Phosphatidylcholine + H2O <=> 1-Acyl-sn-glycero-3-phosphocholine + Arachidonate (R01317, EC 3.1.1.4). Catalysed by secretory phospholipase A2: PLA2G12A (122422183), 122432869, PLA2G3 (122420682), PLA2G1B (122422601), PLA2G2E (122426660), 122426622, 122426623, 122426832, PLA2G5 (122426707), PLA2G2D (122426817), PLA2G2F (122426343), PLA2G2C (122426670), PLA2G12B (122446113); phospholipase B1, membrane-associated: PLB1 (122441912); cytosolic phospholipase A2: PLA2G4A (122452049), PLA2G4B (122443430), PLA2G4E (122443435), PLA2G4D (122444120), PLA2G4F (122444121); calcium-independent phospholipase A2: PLA2G6 (122423634); HRAS-like suppressor 3: 122430747, 122431107.
Arachidonate => Prostaglandin G2. Arachidonate + 2 Oxygen <=> Prostaglandin G2 (R01590, EC 1.14.99.1). Catalysed by prostaglandin-endoperoxide synthase 1: PTGS1 (122442118); prostaglandin-endoperoxide synthase 2: PTGS2 (122452326).
Prostaglandin G2 => Prostaglandin H2. Prostaglandin H2 + Acceptor + H2O <=> Prostaglandin G2 + Reduced acceptor (R00073, EC 1.14.99.1). Catalysed by prostaglandin-endoperoxide synthase 1: PTGS1; prostaglandin-endoperoxide synthase 2: PTGS2.
Prostaglandin H2 <=> Prostaglandin E2 (R02265, EC 5.3.99.3). Catalysed by microsomal prostaglandin-E synthase 2: PTGES2 (122442207); microsomal prostaglandin-E synthase 1: PTGES (122442262); cytosolic prostaglandin-E synthase: PTGES3 (122427287).
Prostaglandin E2 => Prostaglandin F2alpha. Prostaglandin F2alpha + NADP+ <=> Prostaglandin E2 + NADPH + H+ (R02581, EC 1.1.1.184, 1.1.1.189). Catalysed by carbonyl reductase 1: 122445460, 122445461, 122445109; carbonyl reductase 2: 122438691; carbonyl reductase 3: CBR3 (122445462).
Prostaglandin H2 <=> Prostaglandin D2 (R02266, EC 5.3.99.2). Catalysed by prostaglandin-H2 D-isomerase: PTGDS (122442416); prostaglandin-H2 D-isomerase / glutathione transferase: HPGDS (122422306).
Prostaglandin D2 => 11-epi-Prostaglandin F2alpha. 11-epi-Prostaglandin F2alpha + NADP+ <=> Prostaglandin D2 + H+ + NADPH (R02799, EC 1.1.1.188). Catalysed by aldo-keto reductase family 1 member C3: 122448511, 122448512, 122447956, 122447959, 122447958, 122448455, 122448456, 122448454, 122448269.
Prostaglandin H2 <=> Prostaglandin I2 (R02267, EC 5.3.99.4). Catalysed by prostacyclin synthase: PTGIS (122448178).
Prostaglandin H2 <=> Thromboxane A2 (R02268, EC 5.3.99.5). Catalysed by thromboxane-A synthase: TBXAS1 (122438714).
Prostaglandin H2 => Prostaglandin F2alpha. Thioredoxin + Prostaglandin H2 <=> Thioredoxin disulfide + Prostaglandin F2alpha (R09506, EC 1.11.1.20). Catalysed by prostamide/prostaglandin F2alpha synthase: PRXL2B (122452364).
Arachidonate => 15(S)-HPETE. Arachidonate + Oxygen <=> 15(S)-HPETE (R01593, EC 1.13.11.33). Catalysed by arachidonate 15-lipoxygenase: 122446330; arachidonate 15-lipoxygenase (second type) / 8-lipoxygenase (S-type): 122446170.
15(S)-HPETE <=> 15H-11,12-EETA (R07042, EC 1.14.14.1). Catalysed by cytochrome P450 family 2 subfamily C: 122446729, 122446562, 122446733, 122446110, 122446108, 122446106, 122446680; cytochrome P450 family 2 subfamily J: 122436913, 122436914, 122436915, 122436916.
15H-11,12-EETA => 11,12,15-THETA. 15H-11,12-EETA + H2O <=> 11,12,15-THETA (R07044, EC 1.14.14.1). Catalysed by cytochrome P450 family 2 subfamily J: 122436913, 122436914, 122436915, 122436916.
15(S)-HPETE <=> 11H-14,15-EETA (R07043, EC 1.14.14.1). Catalysed by cytochrome P450 family 2 subfamily C: 122446729, 122446562, 122446733, 122446110, 122446108, 122446106, 122446680; cytochrome P450 family 2 subfamily J: 122436913, 122436914, 122436915, 122436916.
11H-14,15-EETA => 11,14,15-THETA. 11H-14,15-EETA + H2O <=> 11,14,15-THETA (R07045, EC 1.14.14.1). Catalysed by cytochrome P450 family 2 subfamily J: 122436913, 122436914, 122436915, 122436916.
Arachidonate => 5(S)-HPETE. Arachidonate + Oxygen <=> 5(S)-HPETE (R01595, EC 1.13.11.34). Catalysed by arachidonate 5-lipoxygenase: ALOX5 (122446293).
5(S)-HPETE => Leukotriene A4. 5(S)-HPETE <=> Leukotriene A4 + H2O (R03058, EC 1.13.11.34). Catalysed by arachidonate 5-lipoxygenase: ALOX5.
Leukotriene A4 => Leukotriene B4. Leukotriene A4 + H2O <=> Leukotriene B4 (R03057, EC 3.3.2.6). Catalysed by leukotriene-A4 hydrolase: LTA4H (122423490).
Leukotriene A4 => Leukotriene C4. Leukotriene A4 + Glutathione <=> Leukotriene C4 (R03059, EC 4.4.1.20). Catalysed by leukotriene-C4 synthase: LTC4S (122440584).
Leukotriene C4 => Leukotriene D4. Leukotriene C4 + H2O <=> Leukotriene D4 + L-Glutamate (R09875, EC 3.4.19.14). Catalysed by gamma-glutamyltranspeptidase / glutathione hydrolase / leukotriene-C4 hydrolase: 122419783, GGT5 (122419764).
Arachidonate => 12(S)-HPETE. Arachidonate + Oxygen <=> 12(S)-HPETE (R01596, EC 1.13.11.31). Catalysed by arachidonate 12-lipoxygenase: ALOX12 (122446338), 122446320.
Arachidonate => 12(R)-HPETE. Arachidonate + Oxygen <=> 12(R)-HPETE (R07038, EC 1.13.11.-). Catalysed by arachidonate 12-lipoxygenase (R-type): ALOX12B (122446067).
Arachidonate => 20-HETE. Arachidonate + [Reduced NADPH---hemoprotein reductase] + Oxygen <=> 20-HETE + [Oxidized NADPH---hemoprotein reductase] + H2O (R07041, EC 1.14.14.80). Catalysed by long-chain fatty acid omega-monooxygenase: 122422254; long-chain fatty acid omega-monooxygenase: 122436501, 122428024.
Arachidonate => 19(S)-HETE. Arachidonate + [Reduced NADPH---hemoprotein reductase] + Oxygen <=> 19(S)-HETE + [Oxidized NADPH---hemoprotein reductase] + H2O (R07046, EC 1.14.14.1, 1.14.14.80, 1.14.14.-). Catalysed by cytochrome P450 family 2 subfamily E1: 122446540; cytochrome P450 family 2 subfamily J: 122436913, 122436914, 122436915, 122436916; long-chain fatty acid omega-monooxygenase: 122422254; long-chain fatty acid omega-monooxygenase: 122436501, 122428024.
Arachidonate => 14,15-EET. Arachidonate + Oxygen + NADPH + H+ <=> 14,15-EET + NADP+ + H2O (R07048, EC 1.14.14.1). Catalysed by cytochrome P450 family 2 subfamily B: 122420841, 122420842, 122421523, 122421559; cytochrome P450 family 2 subfamily C: 122446729, 122446562, 122446733, 122446110, 122446108, 122446106, 122446680; cytochrome P450 family 2 subfamily J: 122436913, 122436914, 122436915, 122436916.
14,15-EET => 14,15-DHET. 14,15-EET + H2O <=> 14,15-DHET (R07108, EC 3.3.2.10). Catalysed by soluble epoxide hydrolase / lipid-phosphate phosphatase: EPHX2 (122431866).
Arachidonate => 11,12-EET. Arachidonate + Oxygen + NADPH + H+ <=> 11,12-EET + NADP+ + H2O (R07050, EC 1.14.14.1). Catalysed by cytochrome P450 family 2 subfamily B: 122420841, 122420842, 122421523, 122421559; cytochrome P450 family 2 subfamily C: 122446729, 122446562, 122446733, 122446110, 122446108, 122446106, 122446680; cytochrome P450 family 2 subfamily J: 122436913, 122436914, 122436915, 122436916; long-chain fatty acid omega-monooxygenase: 122436501, 122428024.
11,12-EET => 11,12-DHET. 11,12-EET + H2O <=> 11,12-DHET (R07109, EC 3.3.2.10). Catalysed by soluble epoxide hydrolase / lipid-phosphate phosphatase: EPHX2.
Arachidonate => 8,9-EET. Arachidonate + Oxygen + NADPH + H+ <=> 8,9-EET + NADP+ + H2O (R07051, EC 1.14.14.1). Catalysed by cytochrome P450 family 2 subfamily B: 122420841, 122420842, 122421523, 122421559; cytochrome P450 family 2 subfamily C: 122446729, 122446562, 122446733, 122446110, 122446108, 122446106, 122446680; cytochrome P450 family 2 subfamily J: 122436913, 122436914, 122436915, 122436916.
8,9-EET => 8,9-DHET. 8,9-EET + H2O <=> 8,9-DHET (R07110, EC 3.3.2.10). Catalysed by soluble epoxide hydrolase / lipid-phosphate phosphatase: EPHX2.
Arachidonate => 5,6-EET. Arachidonate + Oxygen + NADPH + H+ <=> 5,6-EET + NADP+ + H2O (R07052, EC 1.14.14.1). Catalysed by cytochrome P450 family 2 subfamily B: 122420841, 122420842, 122421523, 122421559; cytochrome P450 family 2 subfamily C: 122446729, 122446562, 122446733, 122446110, 122446108, 122446106, 122446680; cytochrome P450 family 2 subfamily J: 122436913, 122436914, 122436915, 122436916.
5,6-EET => 5,6-DHET. 5,6-EET + H2O <=> 5,6-DHET (R07111, EC 3.3.2.10). Catalysed by soluble epoxide hydrolase / lipid-phosphate phosphatase: EPHX2.
Arachidonate => 8(S)-HPETE. Arachidonate + Oxygen <=> 8(S)-HPETE (R07053, EC 1.13.11.-). Catalysed by arachidonate 15-lipoxygenase (second type) / 8-lipoxygenase (S-type): 122446170.
Arachidonate => 16(R)-HETE. Arachidonate + Oxygen + NADPH + H+ <=> 16(R)-HETE + NADP+ + H2O (R07054, EC 1.14.14.1). Catalysed by cytochrome P450 family 2 subfamily C: 122446729, 122446562, 122446733, 122446110, 122446108, 122446106, 122446680.

## Other genes on the map
GPX5 (122429430): epididymal secretory glutathione peroxidase isoform X1 [K00432; EC 1.11.1.9]
GPX6 (122429432): glutathione peroxidase 6 [K00432; EC 1.11.1.9]
GPX3 (122439687): glutathione peroxidase 3 [K00432; EC 1.11.1.9]
GPX1 (122424961): glutathione peroxidase 1 [K00432; EC 1.11.1.9]
GPX2 (122443759): glutathione peroxidase 2 [K00432; EC 1.11.1.9]
GPX8 (122454459): probable glutathione peroxidase 8 isoform X1 [K00432; EC 1.11.1.9]
GPX7 (122436970): glutathione peroxidase 7 [K00432; EC 1.11.1.9]

The pathway described above: Arachidonic acid metabolism - Cervus canadensis (wapiti)
KEGG pathway ccad00590
Class: Metabolism > Lipid metabolism
